A KEGG organism pathway
Organism: Pseudomonas soli (Prokaryotes > Bacteria > other Gammaproteobacteria > Pseudomonas)
Projected from a reference pathway through KEGG orthologs, so not all of it need apply to this organism.
Only part of this genome's gene assignments is listed here.

Reaction sequence 1
1. Uracil <=> 5,6-Dihydrouracil. 5,6-Dihydrouracil + NAD+ <=> Uracil + NADH + H+ (R00977, EC 1.3.1.1). Catalysed by dihydropyrimidine dehydrogenase (NAD+) subunit PreT: O165_005880; dihydropyrimidine dehydrogenase (NAD+) subunit PreA: O165_005885.
2. 5,6-Dihydrouracil <=> 3-Ureidopropionate. 5,6-Dihydrouracil + H2O <=> 3-Ureidopropionate (R02269, EC 3.5.2.2). Catalysed by dihydropyrimidinase: O165_005875.
3. 3-Ureidopropionate => beta-Alanine. 3-Ureidopropionate + H2O <=> beta-Alanine + CO2 + Ammonia (R00905, EC 3.5.1.6). Catalysed by beta-ureidopropionase / N-carbamoyl-L-amino-acid hydrolase: O165_005260, O165_005865, O165_006785.
4. New starting compound: Thymine <=> (R)-5,6-Dihydrothymine. (R)-5,6-Dihydrothymine + NAD+ <=> Thymine + NADH + H+ (R11026, EC 1.3.1.1). Catalysed by dihydropyrimidine dehydrogenase (NAD+) subunit PreT: O165_005880; dihydropyrimidine dehydrogenase (NAD+) subunit PreA: O165_005885.
5. (R)-5,6-Dihydrothymine <=> (R)-3-Ureidoisobutyrate. (R)-5,6-Dihydrothymine + H2O <=> (R)-3-Ureidoisobutyrate (R03055, EC 3.5.2.2). Catalysed by dihydropyrimidinase: O165_005875.
6. (R)-3-Ureidoisobutyrate => (R)-3-Amino-2-methylpropanoate. (R)-3-Ureidoisobutyrate + H2O <=> (R)-3-Amino-2-methylpropanoate + CO2 + Ammonia (R04666, EC 3.5.1.6). Catalysed by beta-ureidopropionase / N-carbamoyl-L-amino-acid hydrolase: O165_005260, O165_005865, O165_006785.

Further reactions
* L-Glutamine => Carbamoyl phosphate. 2 ATP + L-Glutamine + HCO3- + H2O <=> 2 ADP + Orthophosphate + L-Glutamate + Carbamoyl phosphate (R00575, EC 6.3.5.5). Catalysed by carbamoyl-phosphate synthase large subunit: carB (O165_019760).
* Carbamoyl phosphate => N-Carbamoyl-L-aspartate. Carbamoyl phosphate + L-Aspartate <=> Orthophosphate + N-Carbamoyl-L-aspartate (R01397, EC 2.1.3.2). Catalysed by aspartate carbamoyltransferase catalytic subunit: pyrB (O165_020735).
* Orotate + 5-Phospho-alpha-D-ribose 1-diphosphate <=> Orotidine 5'-phosphate. Orotidine 5'-phosphate + Diphosphate <=> Orotate + 5-Phospho-alpha-D-ribose 1-diphosphate (R01870, EC 2.4.2.10). Catalysed by orotate phosphoribosyltransferase: pyrE (O165_022610).
* dUMP => dTMP. dUMP + 5,10-Methylenetetrahydrofolate <=> Dihydrofolate + dTMP (R02101, EC 2.1.1.45). Catalysed by thymidylate synthase: thyA (O165_021735).
* dTMP => dTDP. ATP + dTMP <=> ADP + dTDP (R02094, EC 2.7.4.9). Catalysed by dTMP kinase: O165_003725.
* 3-Oxopropanoate => 3-Hydroxypropanoate. 3-Hydroxypropanoate + NADP+ <=> 3-Oxopropanoate + NADPH + H+ (R09289, EC 1.1.1.-). Catalysed by 3-hydroxy acid dehydrogenase / malonic semialdehyde reductase: O165_020065.
* UTP => CTP. ATP + UTP + Ammonia <=> ADP + Orthophosphate + CTP (R00571, EC 6.3.4.2). Catalysed by CTP synthase: pyrG (O165_017275).
* UTP => CTP. ATP + UTP + L-Glutamine + H2O <=> ADP + Orthophosphate + CTP + L-Glutamate (R00573, EC 6.3.4.2). Catalysed by CTP synthase: pyrG.
* Uracil => UMP. UMP + Diphosphate <=> Uracil + 5-Phospho-alpha-D-ribose 1-diphosphate (R00966, EC 2.4.2.9). Catalysed by uracil phosphoribosyltransferase: upp (O165_027780); pyrimidine operon attenuation protein / uracil phosphoribosyltransferase: O165_020730.
* UMP => Uridine. UMP + H2O <=> Uridine + Orthophosphate (R00963, EC 3.1.3.5). Catalysed by 5'/3'-nucleotidase: O165_005935, O165_017225.
* Uridine <=> Uracil. Uridine + Orthophosphate <=> Uracil + alpha-D-Ribose 1-phosphate (R01876, EC 2.4.2.2). Catalysed by purine/pyrimidine-nucleoside phosphorylase: O165_004235.
* dUMP => dUDP. ATP + dUMP <=> ADP + dUDP (R02098, EC 2.7.4.9). Catalysed by dTMP kinase: O165_003725.
* dUMP => Deoxyuridine. dUMP + H2O <=> Deoxyuridine + Orthophosphate (R02102, EC 3.1.3.5). Catalysed by 5'/3'-nucleotidase: O165_005935, O165_017225.
* dTMP => Thymidine. dTMP + H2O <=> Thymidine + Orthophosphate (R01569, EC 3.1.3.5). Catalysed by 5'/3'-nucleotidase: O165_005935, O165_017225.
* Thymidine <=> Thymine + 2-Deoxy-D-ribose 1-phosphate. Thymidine + Orthophosphate <=> Thymine + 2-Deoxy-D-ribose 1-phosphate (R01570, EC 2.4.2.2). Catalysed by purine/pyrimidine-nucleoside phosphorylase: O165_004235.
* dTTP => dTMP. dTTP + H2O <=> dTMP + Diphosphate (R11323, EC 3.6.1.9). Catalysed by nucleoside triphosphate diphosphatase: O165_016375.
* UTP => UMP. UTP + H2O <=> UMP + Diphosphate (R00662, EC 3.6.1.9). Catalysed by nucleoside triphosphate diphosphatase: O165_016375.
* CTP => CMP. CTP + H2O <=> CMP + Diphosphate (R00515, EC 3.6.1.9). Catalysed by nucleoside triphosphate diphosphatase: O165_016375.
* Cytosine => Uracil. Cytosine + H2O <=> Uracil + Ammonia (R00974, EC 3.5.4.1). Catalysed by cytosine/creatinine deaminase: O165_014520; cytosine/creatinine deaminase: O165_008680.
* Cytosine <=> Cytidine. Cytidine + Orthophosphate <=> Cytosine + alpha-D-Ribose 1-phosphate (R02296, EC 2.4.2.2). Catalysed by purine/pyrimidine-nucleoside phosphorylase: O165_004235.
* CMP => Cytidine. CMP + H2O <=> Cytidine + Orthophosphate (R00511, EC 3.1.3.5). Catalysed by 5'/3'-nucleotidase: O165_005935, O165_017225.
* dCMP => Deoxycytidine. dCMP + H2O <=> Deoxycytidine + Orthophosphate (R01664, EC 3.1.3.5). Catalysed by 5'/3'-nucleotidase: O165_005935, O165_017225.
* dCTP => dUTP. dCTP + H2O <=> dUTP + Ammonia (R02325, EC 3.5.4.13). Catalysed by dCTP deaminase: dcd (O165_016865).
* 5-Methylcytosine => Thymine. 5-Methylcytosine + H2O <=> Thymine + Ammonia (R01411, EC 3.5.4.1). Catalysed by cytosine/creatinine deaminase: O165_014520; cytosine/creatinine deaminase: O165_008680.
* 3'-UMP => Uridine. 3'-UMP + H2O <=> Uridine + Orthophosphate (R01877, EC 3.1.3.6). Catalysed by 5'/3'-nucleotidase: O165_005935, O165_017225.
* 3'-CMP => Cytidine. 3'-CMP + H2O <=> Cytidine + Orthophosphate (R02370, EC 3.1.3.6). Catalysed by 5'/3'-nucleotidase: O165_005935, O165_017225.

The pathway described above: Pyrimidine metabolism - Pseudomonas soli
KEGG pathway pmos00240
Class: Metabolism > Nucleotide metabolism

Modules complete in this genome
* Pyrimidine degradation, uracil => beta-alanine, thymine => 3-aminoisobutanoate (M00046)
* Pyrimidine deoxyribonucleotide biosynthesis, UDP => dTTP (M00938)
